A KEGG organism pathway
Organism: Neophocaena asiaeorientalis asiaeorientalis (Yangtze finless porpoise) (Eukaryotes > Animals > Mammals > Artiodactyla)
Genes are placed on KEGG's reference pathway by orthology. The organism may not use every step.

[Interactions and regulation (reference wiring, genes placed by orthology)]
112400529 [TLR9] activates MYD88.
TLR2/TLR4 activates MYD88.
HGF activates MET.
ITGAL/ITGB2 binds ICAM1.
CD40LG binds CD40.

[Genes]
TNF (112395421): tumor necrosis factor [K03156]
CD40 (112400901): tumor necrosis factor receptor superfamily member 5 isoform X1 [K03160]
CD40LG (112409789): CD40 ligand [K03161]
CR1L (112403443): complement component receptor 1-like protein [K04011]
112403485: complement component receptor 1-like protein [K04011]
IL1B (112398981): interleukin-1 beta [K04519]
LRP1 (112394081): prolow-density lipoprotein receptor-related protein 1 [K04550]
THBS2 (112399630): thrombospondin-2 [K04659]
THBS3 (112401735): thrombospondin-3 isoform X1 [K04659]
THBS4 (112406748): thrombospondin-4 [K04659]
COMP (112414728): cartilage oligomeric matrix protein [K04659]
IFNG (112394138): interferon gamma [K04687]
MYD88 (112407416): myeloid differentiation primary response protein MyD88 [K04729]
MET (112408223): hepatocyte growth factor receptor isoform X1 [K05099; EC 2.7.10.1]
IL6 (112395338): interleukin-6 [K05405]
IL12A (112406240): interleukin-12 subunit alpha [K05406]
CSF3 (112398888): granulocyte colony-stimulating factor [K05423]
IL10 (112403503): interleukin-10 [K05443]
HGF (112404733): hepatocyte growth factor isoform X1 [K05460]
IL18 (112405739): interleukin 18 [K05482]
ITGAL (112399447): integrin alpha-L isoform X1 [K05718]
SDC1 (112401529): syndecan-1 [K06257]
112390457: platelet glycoprotein 4 [K06259]
112390458: platelet glycoprotein 4-like isoform X1 [K06259]
ITGB2 (112408691): integrin beta-2 [K06464]
PECAM1 (112410259): platelet endothelial cell adhesion molecule isoform X1 [K06471]
ICAM1 (112400273): intercellular adhesion molecule 1 [K06490]
SELE (112398046): E-selectin isoform X1 [K06494]
SELP (112398038): P-selectin isoform X1 [K06496]
CD81 (112402350): CD81 antigen [K06508]
VCAM1 (112403700): vascular cell adhesion protein 1 [K06527]
KLRB1 (112391956): killer cell lectin-like receptor subfamily B member 1 [K06543]
ACKR1 (112403588): atypical chemokine receptor 1 [K06574]
GYPA (112393769): glycophorin-A isoform X1 [K06575]
GYPC (112395005): glycophorin-C [K06576]
CXCL8 (112405659): interleukin-8 [K10030]
TLR2 (112407985): toll-like receptor 2 [K10159]
TLR4 (112411200): toll-like receptor 4 isoform X1 [K10160]
112400529: toll-like receptor 9 isoform X1 [K10161]
TGFB1 (112415266): transforming growth factor beta-1 isoform X1 [K13375]
TGFB2 (112395811): transforming growth factor beta-2 isoform X1 [K13376]
TGFB3 (112394874): transforming growth factor beta-3 [K13377]
112392006: hemoglobin subunit alpha [K13822]
112409503: hemoglobin subunit alpha [K13822]
112409551: hemoglobin subunit alpha [K13822]
112392019: hemoglobin subunit beta [K13823]
112394151: C-C motif chemokine 2 [K14624]
SDC2 (112407354): syndecan-2 [K16336]
THBS1 (112391175): thrombospondin-1 [K16857]

Name of this pathway: Malaria - Neophocaena asiaeorientalis asiaeorientalis (Yangtze finless porpoise)
KEGG pathway nasi05144
Class: Human Diseases > Infectious disease: parasitic
